# Pentose phosphate pathway - Nitrosococcus halophilus
KEGG pathway nhl00030
Organism: Nitrosococcus halophilus (Prokaryotes > Bacteria > other Gammaproteobacteria > Nitrosococcus)
The steps and any description are KEGG's general ones. This genome's genes are matched to them by orthology.
Class: Metabolism > Carbohydrate metabolism

The pentose phosphate pathway is a process of glucose turnover that produces NADPH as reducing equivalents and pentoses as essential parts of nucleotides. There are two different phases in the pathway. One is irreversible oxidative phase in which glucose-6P is converted to ribulose-5P by oxidative decarboxylation, and NADPH is generated. The other is reversible non-oxidative phase in which phosphorylated sugars are interconverted to generate xylulose-5P, ribulose-5P, and ribose-5P. Phosphoribosyl pyrophosphate (PRPP) formed from ribose-5P is an activated compound used in the biosynthesis of histidine and purine/pyrimidine nucleotides. This pathway map also shows the Entner-Doudoroff pathway where 6-P-gluconate is dehydrated and then cleaved into pyruvate and glyceraldehyde-3P.

Pentose phosphate pathway (Pentose phosphate cycle) (module M00004, complete in this genome):
(1) beta-D-Glucose 6-phosphate => D-Glucono-1,5-lactone 6-phosphate. beta-D-Glucose 6-phosphate + NADP+ <=> D-Glucono-1,5-lactone 6-phosphate + NADPH + H+ (R02736, EC 1.1.1.363, 1.1.1.49). Catalysed by glucose-6-phosphate 1-dehydrogenase: Nhal_2215, Nhal_2848. Alternatively: beta-D-Glucose 6-phosphate + NAD+ <=> D-Glucono-1,5-lactone 6-phosphate + NADH + H+ (R10907, EC 1.1.1.363). Catalysed by glucose-6-phosphate 1-dehydrogenase: Nhal_2215, Nhal_2848.
(2) D-Glucono-1,5-lactone 6-phosphate => 6-Phospho-D-gluconate. D-Glucono-1,5-lactone 6-phosphate + H2O <=> 6-Phospho-D-gluconate (R02035, EC 3.1.1.31). Catalysed by 6-phosphogluconolactonase: Nhal_3051.
(3) 6-Phospho-D-gluconate => D-Ribulose 5-phosphate. 6-Phospho-D-gluconate + NADP+ <=> D-Ribulose 5-phosphate + CO2 + NADPH + H+ (R01528, EC 1.1.1.44). Catalysed by 6-phosphogluconate dehydrogenase: Nhal_2849. Alternatively: 6-Phospho-D-gluconate + NAD+ <=> D-Ribulose 5-phosphate + CO2 + NADH + H+ (R10221, EC 1.1.1.343). Catalysed by 6-phosphogluconate dehydrogenase: Nhal_2849.
(4) D-Ribulose 5-phosphate <=> D-Xylulose 5-phosphate (R01529, EC 5.1.3.1). Catalysed by ribulose-phosphate 3-epimerase: Nhal_0686.
(5) From the product of step 3: D-Ribulose 5-phosphate <=> D-Ribose 5-phosphate. D-Ribose 5-phosphate <=> D-Ribulose 5-phosphate (R01056, EC 5.3.1.6). Catalysed by ribose 5-phosphate isomerase A: Nhal_0535.
(6) D-Ribose 5-phosphate + D-Xylulose 5-phosphate <=> Sedoheptulose 7-phosphate + D-Glyceraldehyde 3-phosphate. Sedoheptulose 7-phosphate + D-Glyceraldehyde 3-phosphate <=> D-Ribose 5-phosphate + D-Xylulose 5-phosphate (R01641, EC 2.2.1.1). Catalysed by transketolase: Nhal_1585, Nhal_3450.
(7) Sedoheptulose 7-phosphate + D-Glyceraldehyde 3-phosphate <=> D-Erythrose 4-phosphate + D-Fructose 6-phosphate (R08575, EC 2.2.1.2). Catalysed by transaldolase: Nhal_2853, Nhal_2961.
(8) D-Erythrose 4-phosphate + D-Xylulose 5-phosphate <=> D-Fructose 6-phosphate + D-Glyceraldehyde 3-phosphate. D-Fructose 6-phosphate + D-Glyceraldehyde 3-phosphate <=> D-Erythrose 4-phosphate + D-Xylulose 5-phosphate (R01067, EC 2.2.1.1). Catalysed by transketolase: Nhal_1585, Nhal_3450.
(9) D-Fructose 6-phosphate <=> alpha-D-Glucose 6-phosphate. alpha-D-Glucose 6-phosphate <=> D-Fructose 6-phosphate (R13199, EC 5.3.1.9). Catalysed by glucose-6-phosphate isomerase: Nhal_1096.
(10) alpha-D-Glucose 6-phosphate <=> beta-D-Glucose 6-phosphate (R02739, EC 5.3.1.9). Catalysed by glucose-6-phosphate isomerase: Nhal_1096.

Formaldehyde assimilation, ribulose monophosphate pathway (module M00345, partly present):
(1) D-Ribulose 5-phosphate + Formaldehyde <=> D-arabino-Hex-3-ulose 6-phosphate. Reaction R05338. No gene is listed for this step.
(2) D-arabino-Hex-3-ulose 6-phosphate <=> D-Fructose 6-phosphate. Reaction R05339. No gene is listed for this step.
(3) D-Fructose 6-phosphate => D-Fructose 1,6-bisphosphate. ATP + D-Fructose 6-phosphate <=> ADP + D-Fructose 1,6-bisphosphate (R00756, EC 2.7.1.11). Catalysed by 6-phosphofructokinase 2: Nhal_1578; ATP-dependent phosphofructokinase / diphosphate-dependent phosphofructokinase: Nhal_0506.
(4) D-Fructose 1,6-bisphosphate <=> D-Glyceraldehyde 3-phosphate. D-Fructose 1,6-bisphosphate <=> Glycerone phosphate + D-Glyceraldehyde 3-phosphate (R01068, EC 4.1.2.13). Catalysed by fructose-bisphosphate aldolase, class II: Nhal_3446; fructose-bisphosphate aldolase, class I: Nhal_1350.

Further reactions:
  D-Ribose 5-phosphate <=> 5-Phospho-alpha-D-ribose 1-diphosphate. ATP + D-Ribose 5-phosphate <=> AMP + 5-Phospho-alpha-D-ribose 1-diphosphate (R01049, EC 2.7.6.1). Catalysed by ribose-phosphate pyrophosphokinase: Nhal_2962, Nhal_3923.
  D-Xylulose 5-phosphate => D-Glyceraldehyde 3-phosphate. D-Xylulose 5-phosphate + Orthophosphate <=> Acetyl phosphate + D-Glyceraldehyde 3-phosphate + H2O (R01621, EC 4.1.2.9). Catalysed by xylulose-5-phosphate/fructose-6-phosphate phosphoketolase: Nhal_0746.
  D-Fructose 6-phosphate <=> D-Fructose 1,6-bisphosphate. Diphosphate + D-Fructose 6-phosphate <=> Orthophosphate + D-Fructose 1,6-bisphosphate (R00764, EC 2.7.1.90). Catalysed by ATP-dependent phosphofructokinase / diphosphate-dependent phosphofructokinase: Nhal_0506.
  D-Fructose 1,6-bisphosphate => D-Fructose 6-phosphate. D-Fructose 1,6-bisphosphate + H2O <=> D-Fructose 6-phosphate + Orthophosphate (R00762, EC 3.1.3.11). Catalysed by fructose-1,6-bisphosphatase I: Nhal_0011.
  alpha-D-Glucose 6-phosphate <=> beta-D-Fructose 6-phosphate (R02740, EC 5.3.1.9). Catalysed by glucose-6-phosphate isomerase: Nhal_1096.
  D-Glucose => D-Glucono-1,5-lactone. D-Glucose + Quinone <=> D-Glucono-1,5-lactone + Hydroquinone (R00305, EC 1.1.5.9). Catalysed by glucose dehydrogenase: Nhal_3303.
  alpha-D-Ribose 1-phosphate <=> D-Ribose 5-phosphate (R01057, EC 5.4.2.2). Catalysed by phosphoglucomutase: Nhal_2091; phosphomannomutase / phosphoglucomutase: Nhal_3802.
  beta-D-Glucose <=> D-Glucono-1,5-lactone. beta-D-Glucose + NAD+ <=> D-Glucono-1,5-lactone + NADH + H+ (R01520, EC 1.1.1.47). Catalysed by glucose 1-dehydrogenase: Nhal_3790.
  beta-D-Glucose <=> D-Glucono-1,5-lactone. beta-D-Glucose + NADP+ <=> D-Glucono-1,5-lactone + NADPH + H+ (R01521, EC 1.1.1.47). Catalysed by glucose 1-dehydrogenase: Nhal_3790.

Compounds on the reference map, across all species:
Pyruvate; D-Glucose; D-Fructose 6-phosphate; D-Ribose 5-phosphate; D-Glyceraldehyde 3-phosphate; 5-Phospho-alpha-D-ribose 1-diphosphate; D-Ribose; 3-Phospho-D-glycerate; D-Glucono-1,5-lactone; D-Ribulose 5-phosphate; 2-Dehydro-3-deoxy-D-gluconate; beta-D-Glucose; D-Xylulose 5-phosphate; D-Gluconic acid; D-Glycerate; D-Erythrose 4-phosphate; 6-Phospho-D-gluconate; D-Fructose 1,6-bisphosphate; D-Glyceraldehyde; alpha-D-Ribose 1-phosphate; 2-Phospho-D-glycerate; alpha-D-Glucose 6-phosphate; 2-Deoxy-D-ribose 1-phosphate; 2-Deoxy-D-ribose 5-phosphate; D-Ribose 1,5-bisphosphate; beta-D-Glucose 6-phosphate; D-Ribulose 1,5-bisphosphate; 6-Phospho-2-dehydro-D-gluconate; D-Glucono-1,5-lactone 6-phosphate; Deoxyribose; Sedoheptulose; 2-Amino-2-deoxy-D-gluconate; 2-Dehydro-3-deoxy-6-phospho-D-gluconate; Sedoheptulose 7-phosphate; D-arabino-Hex-3-ulose 6-phosphate; 2-Keto-D-gluconic acid; D-Glucosaminate-6-phosphate

Modules complete in this genome:
  Pentose phosphate pathway (Pentose phosphate cycle) (M00004)
  PRPP biosynthesis, ribose-5P => PRPP (M00005)
  Pentose phosphate pathway, oxidative phase, glucose-6P => ribulose-5P (M00006)
  Pentose phosphate pathway, non-oxidative phase, fructose-6P => ribose-5P (M00007)

Related pathways:
  Glycolysis / Gluconeogenesis; Pentose and glucuronate interconversions; Galactose metabolism; Purine metabolism; Pyrimidine metabolism; Histidine metabolism; Glyoxylate and dicarboxylate metabolism; Vitamin B6 metabolism
